# Folate transport and metabolism - Fusarium keratoplasticum
KEGG pathway fkr04981
Organism: Fusarium keratoplasticum (Eukaryotes > Fungi > Ascomycetes > Sordariomycetes)
Genes are placed on KEGG's reference pathway by orthology. The organism may not use every step.
Class: Organismal Systems > Digestive system

Genes
* NCS57_00258700: hypothetical protein [K01934; EC 6.3.3.2]
* NCS57_00720600: hypothetical protein [K00288; EC 1.5.1.5, 3.5.4.9, 6.3.4.3]
* NCS57_00269200: Methylenetetrahydrofolate reductase [K25004; EC 1.5.1.53]
* NCS57_01122500: Methylenetetrahydrofolate reductase [K25004; EC 1.5.1.53]
* NCS57_01027600: hypothetical protein [K05665; EC 7.6.2.3]
